A KEGG organism pathway
Organism: Mucilaginibacter rubeus (Prokaryotes > Bacteria > Bacteroidota > Mucilaginibacter)
Projected from a reference pathway through KEGG orthologs, so not all of it need apply to this organism.

Reaction sequence 1
Step 1: 5-Phospho-alpha-D-ribose 1-diphosphate <=> 1-(5-Phospho-D-ribosyl)-ATP. 1-(5-Phospho-D-ribosyl)-ATP + Diphosphate <=> ATP + 5-Phospho-alpha-D-ribose 1-diphosphate (R01071, EC 2.4.2.17). Catalysed by ATP phosphoribosyltransferase: DEO27_013950.
Step 2: 1-(5-Phospho-D-ribosyl)-ATP => Phosphoribosyl-AMP. 1-(5-Phospho-D-ribosyl)-ATP + H2O <=> Phosphoribosyl-AMP + Diphosphate (R04035, EC 3.6.1.31). Catalysed by phosphoribosyl-AMP cyclohydrolase / phosphoribosyl-ATP pyrophosphohydrolase: DEO27_013985.
Step 3: Phosphoribosyl-AMP => 5-(5-Phospho-D-ribosylaminoformimino)-1-(5-phosphoribosyl)-imidazole-4-carboxamide. Phosphoribosyl-AMP + H2O <=> 5-(5-Phospho-D-ribosylaminoformimino)-1-(5-phosphoribosyl)-imidazole-4-carboxamide (R04037, EC 3.5.4.19). Catalysed by phosphoribosyl-AMP cyclohydrolase / phosphoribosyl-ATP pyrophosphohydrolase: DEO27_013985.
Step 4: 5-(5-Phospho-D-ribosylaminoformimino)-1-(5-phosphoribosyl)-imidazole-4-carboxamide <=> N-(5'-Phospho-D-1'-ribulosylformimino)-5-amino-1-(5''-phospho-D-ribosyl)-4-imidazolecarboxamide (R04640, EC 5.3.1.16). Catalysed by phosphoribosylformimino-5-aminoimidazole carboxamide ribotide isomerase: DEO27_013975.
Step 5: N-(5'-Phospho-D-1'-ribulosylformimino)-5-amino-1-(5''-phospho-D-ribosyl)-4-imidazolecarboxamide => D-erythro-1-(Imidazol-4-yl)glycerol 3-phosphate. N-(5'-Phospho-D-1'-ribulosylformimino)-5-amino-1-(5''-phospho-D-ribosyl)-4-imidazolecarboxamide + L-Glutamine <=> D-erythro-1-(Imidazol-4-yl)glycerol 3-phosphate + 1-(5'-Phosphoribosyl)-5-amino-4-imidazolecarboxamide + L-Glutamate (R04558, EC 4.3.2.10). Catalysed by imidazole glycerol-phosphate synthase subunit HisF: hisF (DEO27_013980); imidazole glycerol-phosphate synthase subunit HisH: hisH (DEO27_013970).
Step 6: D-erythro-1-(Imidazol-4-yl)glycerol 3-phosphate => 3-(Imidazol-4-yl)-2-oxopropyl phosphate. D-erythro-1-(Imidazol-4-yl)glycerol 3-phosphate <=> 3-(Imidazol-4-yl)-2-oxopropyl phosphate + H2O (R03457, EC 4.2.1.19). Catalysed by imidazoleglycerol-phosphate dehydratase / histidinol-phosphatase: hisB (DEO27_013965).
Step 7: 3-(Imidazol-4-yl)-2-oxopropyl phosphate <=> L-Histidinol phosphate. L-Histidinol phosphate + 2-Oxoglutarate <=> 3-(Imidazol-4-yl)-2-oxopropyl phosphate + L-Glutamate (R03243, EC 2.6.1.9). Catalysed by histidinol-phosphate aminotransferase: DEO27_007230, hisC (DEO27_013960).
Step 8: L-Histidinol phosphate => L-Histidinol. L-Histidinol phosphate + H2O <=> L-Histidinol + Orthophosphate (R03013, EC 3.1.3.15). Catalysed by imidazoleglycerol-phosphate dehydratase / histidinol-phosphatase: hisB.
Step 9: L-Histidinol => L-Histidinal. L-Histidinol + NAD+ <=> L-Histidinal + NADH + H+ (R03012, EC 1.1.1.23). Catalysed by histidinol dehydrogenase: hisD (DEO27_013955).
Step 10: L-Histidinal => L-Histidine. L-Histidinal + H2O + NAD+ <=> L-Histidine + NADH + H+ (R01163, EC 1.1.1.23). Catalysed by histidinol dehydrogenase: hisD.

Reaction sequence 2 (genes listed for only part of it)
Step 1: L-Histidine => Urocanate. L-Histidine <=> Urocanate + Ammonia (R01168, EC 4.3.1.3). Catalysed by histidine ammonia-lyase: hutH (DEO27_023300).
Step 2: Urocanate => 4-Imidazolone-5-propanoate. 4-Imidazolone-5-propanoate <=> Urocanate + H2O (R02914, EC 4.2.1.49). Catalysed by urocanate hydratase: DEO27_023295.
Step 3: 4-Imidazolone-5-propanoate => N-Formimino-L-glutamate. 4-Imidazolone-5-propanoate + H2O <=> N-Formimino-L-glutamate (R02288, EC 3.5.2.7). Catalysed by imidazolonepropionase: DEO27_023290.
Step 4: N-Formimino-L-glutamate => N-Formyl-L-glutamate. Reaction R02286. No gene is listed for this step.
Step 5: N-Formyl-L-glutamate => L-Glutamate. Reaction R00525. No gene is listed for this step.
* Alternative to steps 4-5: N-Formimino-L-glutamate => L-Glutamate. N-Formimino-L-glutamate + H2O <=> L-Glutamate + Formamide (R02285, EC 3.5.3.8). Catalysed by formiminoglutamase: DEO27_021770. Alternatively: 5-Formiminotetrahydrofolate + L-Glutamate <=> Tetrahydrofolate + N-Formimino-L-glutamate (R02287, EC 2.1.2.5). Catalysed by glutamate formiminotransferase / formiminotetrahydrofolate cyclodeaminase: ftcD (DEO27_023285).

Further reactions
* L-Histidine => Hercynine. L-Histidine + 3 S-Adenosyl-L-methionine + H+ <=> Hercynine + 3 S-Adenosyl-L-homocysteine (R01169, EC 2.1.1.44). Catalysed by L-histidine Nalpha-methyltransferase: DEO27_024390.
* Imidazole-4-acetaldehyde => Imidazole-4-acetate. Imidazole-4-acetaldehyde + NAD+ + H2O <=> Imidazole-4-acetate + NADH + H+ (R04065, EC 1.2.1.3). Catalysed by aldehyde dehydrogenase (NAD+): DEO27_017195.
* N-Methylhistamine => Methylimidazole acetaldehyde. N-Methylhistamine + H2O + Oxygen <=> Methylimidazole acetaldehyde + Ammonia + Hydrogen peroxide (R04674, EC 1.4.3.4). Catalysed by monoamine oxidase: DEO27_006450, DEO27_007225.

This pathway is Histidine metabolism - Mucilaginibacter rubeus.
KEGG pathway mrub00340
Class: Metabolism > Amino acid metabolism

Modules complete in this genome
* Histidine biosynthesis, PRPP => histidine (M00026)
* Histidine degradation, histidine => N-formiminoglutamate => glutamate (M00045)
